Organism: Dyella thiooxydans. Proteins placed by automatic annotation (unreviewed entries).

Member: D-alanine--D-alanine ligase (EC 6.3.2.4). Genes: ddl (ATSB10_22920, A0A160N1P2)
  2 D-alanine + ATP = D-alanyl-D-alanine + ADP + phosphate + H(+) [RHEA:11224]
Member: UDP-N-acetylmuramate dehydrogenase (EC 1.3.1.98). Genes: murB (ATSB10_06880, A0A160MZH7)
  UDP-N-acetyl-alpha-D-muramate + NADP(+) = UDP-N-acetyl-3-O-(1-carboxyvinyl)-alpha-D-glucosamine + NADPH + H(+) [RHEA:12248]
Member: UDP-N-acetylmuramoyl-L-alanine--D-glutamate ligase (EC 6.3.2.9); UDP-N-acetylmuramoyl-L-alanine--L-glutamate ligase (EC 6.3.2.53). Genes: murD2 (ATSB10_38180, A0A160N6E9)
  UDP-N-acetyl-alpha-D-muramoyl-L-alanine + D-glutamate + ATP = UDP-N-acetyl-alpha-D-muramoyl-L-alanyl-D-glutamate + ADP + phosphate + H(+) [RHEA:16429]
  UDP-N-acetyl-alpha-D-muramoyl-L-alanine + L-glutamate + ATP = UDP-N-acetyl-alpha-D-muramoyl-L-alanyl-L-glutamate + ADP + phosphate + H(+) [RHEA:58816]
Member: UDP-N-acetylglucosamine 1-carboxyvinyltransferase (EC 2.5.1.7). Genes: murA (ATSB10_38580, A0A160N6I2)
  phosphoenolpyruvate + UDP-N-acetyl-alpha-D-glucosamine = UDP-N-acetyl-3-O-(1-carboxyvinyl)-alpha-D-glucosamine + phosphate [RHEA:18681]
Member: UDP-N-acetylmuramate--L-alanine ligase (EC 6.3.2.8). Genes: murC (ATSB10_22930, A0A160N2F0)
  UDP-N-acetyl-alpha-D-muramate + L-alanine + ATP = UDP-N-acetyl-alpha-D-muramoyl-L-alanine + ADP + phosphate + H(+) [RHEA:23372]
Member: UDP-N-acetylmuramoyl-L-alanyl-D-glutamate--2,6-diaminopimelate ligase (EC 6.3.2.13). Genes: murE (ATSB10_22980, A0A160N333)
  UDP-N-acetyl-alpha-D-muramoyl-L-alanyl-D-glutamate + meso-2,6-diaminopimelate + ATP = UDP-N-acetyl-alpha-D-muramoyl-L-alanyl-gamma-D-glutamyl-meso-2,6-diaminopimelate + ADP + phosphate + H(+) [RHEA:23676]
Member: peptidoglycan glycosyltransferase (EC 2.4.99.28). Genes: ATSB10_23970 (A0A160N1V8), mrdB (ATSB10_34370, A0A160N4C6), mtgA (ATSB10_36470, A0A160N4U0), ATSB10_38350 (A0A161IW96), ATSB10_14110 (A0A161JX86), ftsW (ATSB10_22950, A0A169GUG7)
  [GlcNAc-(1->4)-Mur2Ac(oyl-L-Ala-gamma-D-Glu-L-Lys-D-Ala-D-Ala)](n)-di-trans,octa-cis-undecaprenyl diphosphate + beta-D-GlcNAc-(1->4)-Mur2Ac(oyl-L-Ala-gamma-D-Glu-L-Lys-D-Ala-D-Ala)-di-trans,octa-cis-undecaprenyl diphosphate = [GlcNAc-(1->4)-Mur2Ac(oyl-L-Ala-gamma-D-Glu-L-Lys-D-Ala-D-Ala)](n+1)-di-trans,octa-cis-undecaprenyl diphosphate + di-trans,octa-cis-undecaprenyl diphosphate + H(+) [RHEA:23708]
Member: UDP-N-acetylmuramoyl-tripeptide--D-alanyl-D-alanine ligase (EC 6.3.2.10). Genes: murF (ATSB10_22970, A0A160N1N2)
  D-alanyl-D-alanine + UDP-N-acetyl-alpha-D-muramoyl-L-alanyl-gamma-D-glutamyl-meso-2,6-diaminopimelate + ATP = UDP-N-acetyl-alpha-D-muramoyl-L-alanyl-gamma-D-glutamyl-meso-2,6-diaminopimeloyl-D-alanyl-D-alanine + ADP + phosphate + H(+) [RHEA:28374]
Member: phospho-N-acetylmuramoyl-pentapeptide-transferase (EC 2.7.8.13). Genes: mraY (ATSB10_22960, A0A160N1X1)
  UDP-N-acetyl-alpha-D-muramoyl-L-alanyl-gamma-D-glutamyl-meso-2,6-diaminopimeloyl-D-alanyl-D-alanine + di-trans,octa-cis-undecaprenyl phosphate = di-trans,octa-cis-undecaprenyl diphospho-N-acetyl-alpha-D-muramoyl-L-alanyl-D-glutamyl-meso-2,6-diaminopimeloyl-D-alanyl-D-alanine + UMP [RHEA:28386]
Member: undecaprenyldiphospho-muramoylpentapeptide beta-N-acetylglucosaminyltransferase (EC 2.4.1.227). Genes: murG (ATSB10_22940, A0A160N2U7)
  di-trans,octa-cis-undecaprenyl diphospho-N-acetyl-alpha-D-muramoyl-L-alanyl-D-glutamyl-meso-2,6-diaminopimeloyl-D-alanyl-D-alanine + UDP-N-acetyl-alpha-D-glucosamine = di-trans,octa-cis-undecaprenyl diphospho-[N-acetyl-alpha-D-glucosaminyl-(1->4)]-N-acetyl-alpha-D-muramoyl-L-alanyl-D-glutamyl-meso-2,6-diaminopimeloyl-D-alanyl-D-alanine + UDP + H(+) [RHEA:31227]
Member: UDP-N-acetyl-alpha-D-muramoyl-L-alanyl-L-glutamate epimerase (EC 5.1.1.23). Genes: murL (ATSB10_38170, A0A160N571)
  UDP-N-acetyl-alpha-D-muramoyl-L-alanyl-L-glutamate + ATP + H2O = UDP-N-acetyl-alpha-D-muramoyl-L-alanyl-D-glutamate + AMP + diphosphate + H(+) [RHEA:58812]
Other members. Genes: ATSB10_08520 (A0A160MYH2), murJ (ATSB10_12090, A0A160MZ54), ATSB10_11640 (A0A160N0A2), ftsI (ATSB10_22990, A0A160N1N7), mrdA (ATSB10_34360, A0A160N4M1), ATSB10_34400 (A0A160N553)

Pathway: peptidoglycan biosynthesis (cell wall biogenesis) in Dyella thiooxydans.
